Creatine biosynthesis in Claviceps purpurea 20.1

Class: Amine and polyamine biosynthesis. Proteins placed by automatic annotation (unreviewed entries).

Other members. Genes: CPUR_04019 (M1W0W7), CPUR_07526 (M1WBG7)
